Pathway: Lysine degradation - Candidatus Blochmanniella chromaiodes
KEGG pathway bchr00310
Organism: Candidatus Blochmanniella chromaiodes (Prokaryotes > Bacteria > Enterobacteria > Blochmanniella)
Projected from a reference pathway through KEGG orthologs, so not all of it need apply to this organism.
Class: Metabolism > Amino acid metabolism

[Reactions]
* [Dihydrolipoyllysine-residue succinyltransferase] S-glutaryldihydrolipoyllysine => Glutaryl-CoA. Glutaryl-CoA + Enzyme N6-(dihydrolipoyl)lysine <=> CoA + [Dihydrolipoyllysine-residue succinyltransferase] S-glutaryldihydrolipoyllysine (R02571, EC 2.3.1.61). Catalysed by 2-oxoglutarate dehydrogenase E2 component (dihydrolipoamide succinyltransferase): sucB (BCHRO640_351).
* Enzyme N6-(dihydrolipoyl)lysine => Enzyme N6-(lipoyl)lysine. Enzyme N6-(dihydrolipoyl)lysine + NAD+ <=> Enzyme N6-(lipoyl)lysine + NADH + H+ (R07618, EC 1.8.1.4). Catalysed by dihydrolipoyl dehydrogenase: lpdA (BCHRO640_157).
